Protoheme biosynthesis in Litorivivens lipolytica

Class: Porphyrin-containing compound metabolism. Proteins placed by automatic annotation (unreviewed entries).

Sub-pathway: protoheme from protoporphyrin-IX
Step 1 of 1: protoporphyrin ferrochelatase (EC 4.98.1.1); coproporphyrin ferrochelatase (EC 4.99.1.9). Genes: hemH (FHR99_000248, A0A7W4W235)
  heme b + 2 H(+) = protoporphyrin IX + Fe(2+) [RHEA:22584]
  Fe-coproporphyrin III + 2 H(+) = coproporphyrin III + Fe(2+) [RHEA:49572]

Not placed at a step:
Other members. Genes: FHR99_003048 (A0A7W4W7C0)
